Organism: Aliikangiella coralliicola. Proteins placed by automatic annotation (unreviewed entries).

Sub-pathway: adenosylcobalamin from cob(II)yrinate a,c-diamide
Step 2 of 7: corrinoid adenosyltransferase (EC 2.5.1.17). Genes: FLL46_01650 (A0A545UJG9), cobO (FLL46_01700, A0A545UJL4)
  2 cob(II)yrinate a,c diamide + reduced [electron-transfer flavoprotein] + 2 ATP = 2 adenosylcob(III)yrinate a,c-diamide + 2 triphosphate + oxidized [electron-transfer flavoprotein] + 3 H(+) [RHEA:11528]
  2 cob(II)alamin + reduced [electron-transfer flavoprotein] + 2 ATP = 2 adenosylcob(III)alamin + 2 triphosphate + oxidized [electron-transfer flavoprotein] + 3 H(+) [RHEA:28671]
Step 5 of 7: adenosylcobinamide-phosphate guanylyltransferase (EC 2.7.7.62); adenosylcobinamide kinase (EC 2.7.1.156). Genes: cobU (FLL46_01685, A0A545UJI6)
  adenosylcob(III)inamide phosphate + GTP + H(+) = adenosylcob(III)inamide-GDP + diphosphate [RHEA:22712]
  adenosylcob(III)inamide + GTP = adenosylcob(III)inamide phosphate + GDP + H(+) [RHEA:15765]
  adenosylcob(III)inamide + ATP = adenosylcob(III)inamide phosphate + ADP + H(+) [RHEA:15769]
Step 7 of 7: adenosylcobinamide-GDP ribazoletransferase (EC 2.7.8.26). Genes: cobS (FLL46_01680, A0A545UJI5)
  alpha-ribazole 5'-phosphate + adenosylcob(III)inamide-GDP = adenosylcob(III)alamin 5'-phosphate + GMP + H(+) [RHEA:23560]
  alpha-ribazole + adenosylcob(III)inamide-GDP = adenosylcob(III)alamin + GMP + H(+) [RHEA:16049]

Not placed at a step:
Other members. Genes: ampE (FLL46_23730, A0A545U000), cobQ (FLL46_01695, A0A545UJI1), cobD (FLL46_01720, A0A545UJI4)

Pathway: adenosylcobalamin biosynthesis (cofactor biosynthesis) in Aliikangiella coralliicola.
